UMP biosynthesis via de novo pathway in Desulfotignum phosphitoxidans DSM 13687

Class: Pyrimidine metabolism. Proteins placed by automatic annotation (unreviewed entries).

Sub-pathway: (S)-dihydroorotate from bicarbonate
Step 1 of 3: carbamoyl-phosphate synthase (glutamine-hydrolyzing) (EC 6.3.5.5); glutaminase (EC 3.5.1.2). Genes: carA (Dpo_6c01940, S0FW89)
  hydrogencarbonate + L-glutamine + 2 ATP + H2O = carbamoyl phosphate + L-glutamate + 2 ADP + phosphate + 2 H(+) [RHEA:18633]
  L-glutamine + H2O = L-glutamate + NH4(+) [RHEA:15889]
Step 1 of 3: carbamoyl-phosphate synthase (glutamine-hydrolyzing) (EC 6.3.5.5); carbamoyl-phosphate synthase (ammonia) (EC 6.3.4.16). Genes: carB (Dpo_6c01950, S0G4S1)
  hydrogencarbonate + L-glutamine + 2 ATP + H2O = carbamoyl phosphate + L-glutamate + 2 ADP + phosphate + 2 H(+) [RHEA:18633]
  hydrogencarbonate + NH4(+) + 2 ATP = carbamoyl phosphate + 2 ADP + phosphate + 2 H(+) [RHEA:18029]
Step 2 of 3: aspartate carbamoyltransferase (EC 2.1.3.2). Genes: pyrB (Dpo_3c02700, S0G6K7)
  carbamoyl phosphate + L-aspartate = N-carbamoyl-L-aspartate + phosphate + H(+) [RHEA:20013]
Step 3 of 3: dihydroorotase (EC 3.5.2.3). Genes: pyrC (Dpo_3c02710, S0G648)
  (S)-dihydroorotate + H2O = N-carbamoyl-L-aspartate + H(+) [RHEA:24296]

Sub-pathway: UMP from orotate
Step 1 of 2: orotate phosphoribosyltransferase (EC 2.4.2.10). Genes: pyrE (Dpo_16c00380, S0FRP4)
  orotidine 5'-phosphate + diphosphate = orotate + 5-phospho-alpha-D-ribose 1-diphosphate [RHEA:10380]
Step 2 of 2: orotidine-5'-phosphate decarboxylase (EC 4.1.1.23). Genes: pyrF (Dpo_1c01930, S0G7D0)
  orotidine 5'-phosphate + H(+) = UMP + CO2 [RHEA:11596]

Not placed at a step:
Member. Genes: pyrD (Dpo_16c00360, S0FQM4)
  (S)-dihydroorotate + A = orotate + AH2 [RHEA:18073]
Other members. Genes: Dpo_19c00270 (S0FZ82)
